# Myo9b
Organism: Mus musculus (translated from human by orthology)
Evidence: text mining, prediction, high-throughput screens or automatic expansion of pathway diagrams; not curated as such by hand
Identifier: Q9QY06
Protein name: Unconventional myosin-IXb

Text-mined or predicted regulation:
- Phosphorylation at Ser1245 by Egf [BEL-Large-Corpus; PMID 17081983]